Organism: Oryza sativa ssp. indica
Source: MapMan bin assignment (PLAZA 5.0)

Genes assigned to this bin (1):
- OsR498G0204795900.01

MapMan bin: Protein biosynthesis > organelle machinery > plastidial ribosome > large ribosomal subunit proteome > component psRPL29
Identifier: 17.7.2.1.25
Parent bin: Protein biosynthesis > organelle machinery > plastidial ribosome > large ribosomal subunit proteome
